L-cysteine biosynthesis in Arthrobacter psychrolactophilus

Class: Amino-acid biosynthesis. Proteins placed by automatic annotation (unreviewed entries).

Sub-pathway: L-cysteine from L-homocysteine and L-serine
Step 1 of 2: cystathionine beta-synthase (EC 4.2.1.22). Genes: CVS30_01835 (A0A2V5IUU3)
  L-homocysteine + L-serine = L,L-cystathionine + H2O [RHEA:10112]
